Tetrahydrofolate interconversion in Limnohabitans curvus

Class: One-carbon metabolism. Proteins placed by automatic annotation (unreviewed entries).

Member: glycine hydroxymethyltransferase (EC 2.1.2.1). Genes: glyA (B9Z44_01905, A0A315EML8)
  (6R)-5,10-methylene-5,6,7,8-tetrahydrofolate + glycine + H2O = (6S)-5,6,7,8-tetrahydrofolate + L-serine [RHEA:15481]
Member: methylenetetrahydrofolate reductase (NADH) (EC 1.5.1.54); methylenetetrahydrofolate reductase [NAD(P)H] (EC 1.5.1.20). Genes: B9Z44_05405 (A0A315EXN7)
  (6S)-5-methyl-5,6,7,8-tetrahydrofolate + NAD(+) = (6R)-5,10-methylene-5,6,7,8-tetrahydrofolate + NADH + H(+) [RHEA:19821]
Member: methenyltetrahydrofolate cyclohydrolase (EC 3.5.4.9); methylenetetrahydrofolate dehydrogenase (NADP(+)) (EC 1.5.1.5). Genes: folD (B9Z44_13415, A0A315ET98)
  (6R)-5,10-methenyltetrahydrofolate + H2O = (6R)-10-formyltetrahydrofolate + H(+) [RHEA:23700]
  (6R)-5,10-methylene-5,6,7,8-tetrahydrofolate + NADP(+) = (6R)-5,10-methenyltetrahydrofolate + NADPH [RHEA:22812]
